Organism: Aquimarina algiphila. Proteins placed by automatic annotation (unreviewed entries).

Member: apolipoprotein N-acyltransferase (EC 2.3.1.269). Genes: lnt (FOF46_18060, A0A554VH93)
  N-terminal S-1,2-diacyl-sn-glyceryl-L-cysteinyl-[lipoprotein] + a glycerophospholipid = N-acyl-S-1,2-diacyl-sn-glyceryl-L-cysteinyl-[lipoprotein] + a 2-acyl-sn-glycero-3-phospholipid + H(+) [RHEA:48228]

Pathway: lipoprotein biosynthesis (N-acyl transfer) (protein modification) in Aquimarina algiphila.
